Pathway: Tyrosine metabolism - Magnetospira sp. QH-2
KEGG pathway magq00350
Organism: Magnetospira sp. QH-2 (Prokaryotes > Bacteria > Alphaproteobacteria > Magnetospira)
The steps and any description are KEGG's general ones. This genome's genes are matched to them by orthology.
Class: Metabolism > Amino acid metabolism

Reactions:
L-Tyrosine <=> 3-(4-Hydroxyphenyl)pyruvate. L-Tyrosine + 2-Oxoglutarate <=> 3-(4-Hydroxyphenyl)pyruvate + L-Glutamate (R00734, EC 2.6.1.1, 2.6.1.9). Catalysed by aspartate aminotransferase: aatA (MGMAQ_3208); histidinol-phosphate aminotransferase: hisC (MGMAQ_2975), MGMAQ_3688.
2-Hydroxy-5-carboxymethylmuconate semialdehyde <=> 5-Carboxymethyl-2-hydroxymuconate. 2-Hydroxy-5-carboxymethylmuconate semialdehyde + NAD+ + H2O <=> 5-Carboxymethyl-2-hydroxymuconate + NADH + H+ (R04418, EC 1.1.1.312). Catalysed by 2-hydroxy-4-carboxymuconate semialdehyde hemiacetal dehydrogenase: ligC (MGMAQ_2671).
3-Fumarylpyruvate => Pyruvate + Fumarate. 3-Fumarylpyruvate + H2O <=> Fumarate + Pyruvate (R01085, EC 3.7.1.20). Catalysed by fumarylpyruvate hydrolase: MGMAQ_3108.
3-(4-Hydroxyphenyl)pyruvate <=> 2-Hydroxy-3-(4-hydroxyphenyl)propenoate (R03342, EC 5.3.2.1). Catalysed by phenylpyruvate tautomerase: MGMAQ_1296.
2-Hydroxy-5-carboxymethylmuconate semialdehyde <=> 5-Carboxymethyl-2-hydroxymuconate. 2-Hydroxy-5-carboxymethylmuconate semialdehyde + NADP+ + H2O <=> 5-Carboxymethyl-2-hydroxymuconate + NADPH + H+ (R04419, EC 1.1.1.312). Catalysed by 2-hydroxy-4-carboxymuconate semialdehyde hemiacetal dehydrogenase: ligC.
Succinate semialdehyde => Succinate. Succinate semialdehyde + NAD+ + H2O <=> Succinate + NADH + H+ (R00713, EC 1.2.1.16). Catalysed by succinate-semialdehyde dehydrogenase / glutarate-semialdehyde dehydrogenase: gabD (MGMAQ_3294), gabD (MGMAQ_0788).
Succinate semialdehyde => Succinate. Succinate semialdehyde + NADP+ + H2O <=> Succinate + NADPH + H+ (R00714, EC 1.2.1.16, 1.2.1.79). Catalysed by succinate-semialdehyde dehydrogenase / glutarate-semialdehyde dehydrogenase: gabD.
3,4-Dihydroxyphenylethyleneglycol <=> 3,4-Dihydroxymandelaldehyde. 3,4-Dihydroxyphenylethyleneglycol + NAD+ <=> 3,4-Dihydroxymandelaldehyde + NADH + H+ (R04880, EC 1.1.1.1). Catalysed by S-(hydroxymethyl)glutathione dehydrogenase / alcohol dehydrogenase: frmA (MGMAQ_0501).
